A KEGG organism pathway
Organism: Anas platyrhynchos (mallard) (Eukaryotes > Animals > Birds > Anseriformes)
Genes are placed on KEGG's reference pathway by orthology. The organism may not use every step.

Reaction sequence 1
1) Propanoyl-CoA => (S)-Methylmalonyl-CoA. ATP + Propanoyl-CoA + HCO3- <=> ADP + Orthophosphate + (S)-Methylmalonyl-CoA (R01859, EC 6.4.1.3). Catalysed by propionyl-CoA carboxylase alpha subunit: PCCA (101800227); propionyl-CoA carboxylase beta subunit: PCCB (101789660).
2) (S)-Methylmalonyl-CoA <=> (R)-Methylmalonyl-CoA. (R)-Methylmalonyl-CoA <=> (S)-Methylmalonyl-CoA (R02765, EC 5.1.99.1). Catalysed by methylmalonyl-CoA/ethylmalonyl-CoA epimerase: MCEE (101790690).
3) (R)-Methylmalonyl-CoA <=> Succinyl-CoA (R00833, EC 5.4.99.2). Catalysed by methylmalonyl-CoA mutase: MMUT (101804803).

Reaction sequence 2
1) L-Leucine <=> 4-Methyl-2-oxopentanoate. L-Leucine + 2-Oxoglutarate <=> 4-Methyl-2-oxopentanoate + L-Glutamate (R01090, EC 2.6.1.42). Catalysed by branched-chain amino acid aminotransferase: BCAT1 (101799002).
2) 4-Methyl-2-oxopentanoate + Enzyme N6-(lipoyl)lysine => [Dihydrolipoyllysine-residue (2-methylpropanoyl)transferase] S-(3-methylbutanoyl)dihydrolipoyllysine. 4-Methyl-2-oxopentanoate + Thiamin diphosphate <=> 3-Methyl-1-hydroxybutyl-ThPP + CO2 (R07601, EC 1.2.4.4). Catalysed by 2-oxoisovalerate dehydrogenase E1 component subunit beta: BCKDHB (101790102). Then: 3-Methyl-1-hydroxybutyl-ThPP + Enzyme N6-(lipoyl)lysine <=> [Dihydrolipoyllysine-residue (2-methylpropanoyl)transferase] S-(3-methylbutanoyl)dihydrolipoyllysine + Thiamin diphosphate (R07602, EC 1.2.4.4). Catalysed by 2-oxoisovalerate dehydrogenase E1 component subunit beta: BCKDHB.
3) [Dihydrolipoyllysine-residue (2-methylpropanoyl)transferase] S-(3-methylbutanoyl)dihydrolipoyllysine => 3-Methylbutanoyl-CoA + Enzyme N6-(dihydrolipoyl)lysine. 3-Methylbutanoyl-CoA + Enzyme N6-(dihydrolipoyl)lysine <=> CoA + [Dihydrolipoyllysine-residue (2-methylpropanoyl)transferase] S-(3-methylbutanoyl)dihydrolipoyllysine (R04097, EC 2.3.1.168). Catalysed by 2-oxoisovalerate dehydrogenase E2 component (dihydrolipoyl transacylase): DBT (101794940).
4) Enzyme N6-(dihydrolipoyl)lysine => Enzyme N6-(lipoyl)lysine. Enzyme N6-(dihydrolipoyl)lysine + NAD+ <=> Enzyme N6-(lipoyl)lysine + NADH + H+ (R07618, EC 1.8.1.4). Catalysed by dihydrolipoyl dehydrogenase: DLD (101801299), DLD (119716295).
5) From the product of step 3: 3-Methylbutanoyl-CoA => 3-Methylcrotonyl-CoA. 3-Methylbutanoyl-CoA + FAD <=> 3-Methylcrotonyl-CoA + FADH2 (R04095, EC 1.3.8.4, 1.3.8.7). Catalysed by acyl-CoA dehydrogenase: ACADM (119714639); isovaleryl-CoA dehydrogenase: IVD (101789907).
6) 3-Methylcrotonyl-CoA => 3-Methylglutaconyl-CoA. ATP + 3-Methylcrotonyl-CoA + HCO3- <=> ADP + Orthophosphate + 3-Methylglutaconyl-CoA (R04138, EC 6.4.1.4). Catalysed by 3-methylcrotonyl-CoA carboxylase alpha subunit: MCCC1 (101798575); 3-methylcrotonyl-CoA carboxylase beta subunit: MCCC2 (101792724), 101800887.
7) 3-Methylglutaconyl-CoA <=> (S)-3-Hydroxy-3-methylglutaryl-CoA. (S)-3-Hydroxy-3-methylglutaryl-CoA <=> 3-Methylglutaconyl-CoA + H2O (R02085, EC 4.2.1.18). Catalysed by methylglutaconyl-CoA hydratase: AUH (101794495).
8) (S)-3-Hydroxy-3-methylglutaryl-CoA => Acetoacetate. (S)-3-Hydroxy-3-methylglutaryl-CoA <=> Acetyl-CoA + Acetoacetate (R01360, EC 4.1.3.4). Catalysed by hydroxymethylglutaryl-CoA lyase: HMGCLL1 (101799028), HMGCL (119713620).

Further reactions
3-Methyl-2-oxobutanoic acid + Thiamin diphosphate => 2-Methyl-1-hydroxypropyl-ThPP. 3-Methyl-2-oxobutanoic acid + Thiamin diphosphate <=> 2-Methyl-1-hydroxypropyl-ThPP + CO2 (R07599, EC 1.2.4.4). Catalysed by 2-oxoisovalerate dehydrogenase E1 component subunit beta: BCKDHB.
2-Methyl-1-hydroxypropyl-ThPP + Enzyme N6-(lipoyl)lysine <=> [Dihydrolipoyllysine-residue (2-methylpropanoyl)transferase] S-(2-methylpropanoyl)dihydrolipoyllysine + Thiamin diphosphate (R07600, EC 1.2.4.4). Catalysed by 2-oxoisovalerate dehydrogenase E1 component subunit beta: BCKDHB.
(S)-3-Methyl-2-oxopentanoic acid + Thiamin diphosphate => 2-Methyl-1-hydroxybutyl-ThPP. (S)-3-Methyl-2-oxopentanoic acid + Thiamin diphosphate <=> 2-Methyl-1-hydroxybutyl-ThPP + CO2 (R07603, EC 1.2.4.4). Catalysed by 2-oxoisovalerate dehydrogenase E1 component subunit beta: BCKDHB.
Enzyme N6-(lipoyl)lysine + 2-Methyl-1-hydroxybutyl-ThPP => [Dihydrolipoyllysine-residue (2-methylpropanoyl)transferase] S-(2-methylbutanoyl)dihydrolipoyllysine + Thiamin diphosphate. 2-Methyl-1-hydroxybutyl-ThPP + Enzyme N6-(lipoyl)lysine <=> [Dihydrolipoyllysine-residue (2-methylpropanoyl)transferase] S-(2-methylbutanoyl)dihydrolipoyllysine + Thiamin diphosphate (R07604, EC 1.2.4.4). Catalysed by 2-oxoisovalerate dehydrogenase E1 component subunit beta: BCKDHB.
[Dihydrolipoyllysine-residue (2-methylpropanoyl)transferase] S-(2-methylbutanoyl)dihydrolipoyllysine => (S)-2-Methylbutanoyl-CoA + Enzyme N6-(dihydrolipoyl)lysine. (S)-2-Methylbutanoyl-CoA + Enzyme N6-(dihydrolipoyl)lysine <=> CoA + [Dihydrolipoyllysine-residue (2-methylpropanoyl)transferase] S-(2-methylbutanoyl)dihydrolipoyllysine (R03174, EC 2.3.1.168). Catalysed by 2-oxoisovalerate dehydrogenase E2 component (dihydrolipoyl transacylase): DBT.
(S)-2-Methylbutanoyl-CoA => 2-Methylbut-2-enoyl-CoA. (S)-2-Methylbutanoyl-CoA + Acceptor <=> 2-Methylbut-2-enoyl-CoA + Reduced acceptor (R03172, EC 1.3.8.1, 1.3.8.5, 1.3.8.7). Catalysed by butyryl-CoA dehydrogenase: ACADS (101801937); acyl-CoA dehydrogenase: ACADM; short-chain 2-methylacyl-CoA dehydrogenase: ACADSB (101793844).
2-Methylbut-2-enoyl-CoA => (2S,3S)-3-Hydroxy-2-methylbutanoyl-CoA. (2S,3S)-3-Hydroxy-2-methylbutanoyl-CoA <=> 2-Methylbut-2-enoyl-CoA + H2O (R04204, EC 4.2.1.17). Catalysed by enoyl-CoA hydratase: ECHS1 (101801447); enoyl-CoA hydratase / 3-hydroxyacyl-CoA dehydrogenase / 3,2-trans-enoyl-CoA isomerase: EHHADH (101795970); enoyl-CoA hydratase / long-chain 3-hydroxyacyl-CoA dehydrogenase: HADHA (101799809).
(2S,3S)-3-Hydroxy-2-methylbutanoyl-CoA <=> 2-Methylacetoacetyl-CoA. (2S,3S)-3-Hydroxy-2-methylbutanoyl-CoA + NAD+ <=> 2-Methylacetoacetyl-CoA + NADH + H+ (R04203, EC 1.1.1.35). Catalysed by 3-hydroxyacyl-CoA dehydrogenase: HADH (101795779); enoyl-CoA hydratase / 3-hydroxyacyl-CoA dehydrogenase / 3,2-trans-enoyl-CoA isomerase: EHHADH.
2-Methylacetoacetyl-CoA => Propanoyl-CoA + Acetyl-CoA. Propanoyl-CoA + Acetyl-CoA <=> CoA + 2-Methylacetoacetyl-CoA (R00927, EC 2.3.1.16). Catalysed by acetyl-CoA acyltransferase 2: ACAA2 (101791052); acetyl-CoA acyltransferase: HADHB (101799509); acetyl-CoA acyltransferase 1: ACAA1 (101797981).
Acetyl-CoA <=> Acetoacetyl-CoA. 2 Acetyl-CoA <=> CoA + Acetoacetyl-CoA (R00238, EC 2.3.1.16, 2.3.1.9). Catalysed by acetyl-CoA C-acetyltransferase: ACAT1 (101789922), ACAT2 (101793009); acetyl-CoA acyltransferase 2: ACAA2; acetyl-CoA acyltransferase: HADHB; acetyl-CoA acyltransferase 1: ACAA1.
Acetyl-CoA + Acetoacetyl-CoA => (S)-3-Hydroxy-3-methylglutaryl-CoA. (S)-3-Hydroxy-3-methylglutaryl-CoA + CoA <=> Acetyl-CoA + H2O + Acetoacetyl-CoA (R01978, EC 2.3.3.10). Catalysed by hydroxymethylglutaryl-CoA synthase: HMGCS1 (101801408), HMGCS2 (101802964).
[Dihydrolipoyllysine-residue (2-methylpropanoyl)transferase] S-(2-methylpropanoyl)dihydrolipoyllysine => 2-Methylpropanoyl-CoA + Enzyme N6-(dihydrolipoyl)lysine. 2-Methylpropanoyl-CoA + Enzyme N6-(dihydrolipoyl)lysine <=> CoA + [Dihydrolipoyllysine-residue (2-methylpropanoyl)transferase] S-(2-methylpropanoyl)dihydrolipoyllysine (R02662, EC 2.3.1.168). Catalysed by 2-oxoisovalerate dehydrogenase E2 component (dihydrolipoyl transacylase): DBT.
2-Methylpropanoyl-CoA => 2-Methylprop-2-enoyl-CoA. 2-Methylpropanoyl-CoA + Acceptor <=> 2-Methylprop-2-enoyl-CoA + Reduced acceptor (R02661, EC 1.3.8.1, 1.3.8.5, 1.3.8.7, 1.3.99.-). Catalysed by butyryl-CoA dehydrogenase: ACADS; acyl-CoA dehydrogenase: ACADM; short-chain 2-methylacyl-CoA dehydrogenase: ACADSB; isobutyryl-CoA dehydrogenase: ACAD8 (101792869).
2-Methylprop-2-enoyl-CoA => (S)-3-Hydroxyisobutyryl-CoA. 2-Methylprop-2-enoyl-CoA + H2O <=> (S)-3-Hydroxyisobutyryl-CoA (R04224, EC 4.2.1.17). Catalysed by enoyl-CoA hydratase: ECHS1; enoyl-CoA hydratase / 3-hydroxyacyl-CoA dehydrogenase / 3,2-trans-enoyl-CoA isomerase: EHHADH; enoyl-CoA hydratase / long-chain 3-hydroxyacyl-CoA dehydrogenase: HADHA.
(S)-3-Hydroxyisobutyryl-CoA => (S)-3-Hydroxyisobutyrate. (S)-3-Hydroxyisobutyryl-CoA + H2O <=> CoA + (S)-3-Hydroxyisobutyrate (R05064, EC 3.1.2.4). Catalysed by 3-hydroxyisobutyryl-CoA hydrolase: HIBCH (101803354).
(S)-3-Hydroxyisobutyrate <=> (S)-Methylmalonate semialdehyde. (S)-3-Hydroxyisobutyrate + NAD+ <=> (S)-Methylmalonate semialdehyde + NADH + H+ (R05066, EC 1.1.1.31). Catalysed by 3-hydroxyisobutyrate dehydrogenase: HIBADH (101790158).
(S)-Methylmalonate semialdehyde => Methylmalonate. (S)-Methylmalonate semialdehyde + NAD+ + H2O <=> Methylmalonate + NADH + H+ (R03869, EC 1.2.1.3). Catalysed by aldehyde dehydrogenase (NAD+): 101792386, 113839578, 113839590, 119713271, ALDH2 (119718518); aldehyde dehydrogenase family 9 member A1: ALDH9A1 (101799816); aldehyde dehydrogenase family 7 member A1: ALDH7A1 (101793275).
Methylmalonate => (R)-Methylmalonyl-CoA. Methylmalonate + CoA + ATP <=> (R)-Methylmalonyl-CoA + AMP + Diphosphate (R03383, EC 6.2.1.-). Catalysed by malonyl-CoA/methylmalonyl-CoA synthetase: ACSF3 (101789434).
(S)-Methylmalonate semialdehyde => Methylmalonate. Methylmalonate + Hydrogen peroxide <=> (S)-Methylmalonate semialdehyde + Oxygen + H2O (R03871, EC 1.2.3.1). Catalysed by aldehyde oxidase: AOX1 (101795737).
3-Methylcrotonyl-CoA <=> 3-Hydroxyisovaleryl-CoA. 3-Hydroxyisovaleryl-CoA <=> 3-Methylcrotonyl-CoA + H2O (R04137, EC 4.2.1.17). Catalysed by enoyl-CoA hydratase: ECHS1; enoyl-CoA hydratase / 3-hydroxyacyl-CoA dehydrogenase / 3,2-trans-enoyl-CoA isomerase: EHHADH; enoyl-CoA hydratase / long-chain 3-hydroxyacyl-CoA dehydrogenase: HADHA.
Acetoacetate <=> Acetoacetyl-CoA. Succinyl-CoA + Acetoacetate <=> Succinate + Acetoacetyl-CoA (R00410, EC 2.8.3.5). Catalysed by 3-oxoacid CoA-transferase: OXCT1 (101800861).
Acetoacetate => Acetoacetyl-CoA. ATP + Acetoacetate + CoA <=> AMP + Diphosphate + Acetoacetyl-CoA (R01357, EC 6.2.1.16). Catalysed by acetoacetyl-CoA synthetase: AACS (101804002).
L-Valine <=> 3-Methyl-2-oxobutanoic acid. L-Valine + 2-Oxoglutarate <=> 3-Methyl-2-oxobutanoic acid + L-Glutamate (R01214, EC 2.6.1.42). Catalysed by branched-chain amino acid aminotransferase: BCAT1.
(R)-3-Amino-2-methylpropanoate <=> 2-Methyl-3-oxopropanoate. (R)-3-Amino-2-methylpropanoate + Pyruvate <=> 2-Methyl-3-oxopropanoate + L-Alanine (R02050, EC 2.6.1.40). Catalysed by alanine-glyoxylate transaminase / (R)-3-amino-2-methylpropionate-pyruvate transaminase: AGXT2 (101799853).
2-Methyl-3-oxopropanoate => Propanoyl-CoA. 2-Methyl-3-oxopropanoate + CoA + NAD+ <=> Propanoyl-CoA + CO2 + NADH + H+ (R00922, EC 1.2.1.27). Catalysed by malonate-semialdehyde dehydrogenase (acetylating) / methylmalonate-semialdehyde dehydrogenase: ALDH6A1 (101797533).
L-Isoleucine => (S)-3-Methyl-2-oxopentanoic acid. L-Isoleucine + H2O + Oxygen <=> (S)-3-Methyl-2-oxopentanoic acid + Ammonia + Hydrogen peroxide (R02197, EC 1.4.3.2). Catalysed by L-amino-acid oxidase: IL4I1 (101790142).
L-Isoleucine <=> (S)-3-Methyl-2-oxopentanoic acid. L-Isoleucine + 2-Oxoglutarate <=> (S)-3-Methyl-2-oxopentanoic acid + L-Glutamate (R02199, EC 2.6.1.42). Catalysed by branched-chain amino acid aminotransferase: BCAT1.
L-3-Aminoisobutanoate <=> (S)-Methylmalonate semialdehyde. L-3-Aminoisobutanoate + 2-Oxoglutarate <=> (S)-Methylmalonate semialdehyde + L-Glutamate (R04188, EC 2.6.1.22). Catalysed by 4-aminobutyrate aminotransferase / (S)-3-amino-2-methylpropionate transaminase: ABAT (101803348).

Compounds on the reference map, across all species
Acetyl-CoA; Thiamin diphosphate; Succinyl-CoA; Propanoyl-CoA; L-Leucine; 3-Methyl-2-oxobutanoic acid; Acetoacetate; L-Valine; 4-Methyl-2-oxopentanoate; Acetoacetyl-CoA; 2-Methyl-3-oxopropanoate; (S)-3-Hydroxy-3-methylglutaryl-CoA; L-Isoleucine; 2-Methylpropanoyl-CoA; (S)-3-Methyl-2-oxopentanoic acid; (S)-Methylmalonyl-CoA; (R)-3-Amino-2-methylpropanoate; (R)-Methylmalonyl-CoA; Methylmalonate; 3-Methylbutanoyl-CoA; 3-Methylcrotonyl-CoA; 3-Methylglutaconyl-CoA; L-3-Aminoisobutanoate; 2-Methylacetoacetyl-CoA; 2-Methylbut-2-enoyl-CoA; 2-Methylprop-2-enoyl-CoA; (2S,3S)-3-Hydroxy-2-methylbutanoyl-CoA; Branched chain fatty acid; 3-Hydroxyisovaleryl-CoA; (S)-3-Hydroxyisobutyryl-CoA; (S)-3-Hydroxyisobutyrate; (S)-Methylmalonate semialdehyde; Enzyme N6-(lipoyl)lysine; Enzyme N6-(dihydrolipoyl)lysine; 3-Methyl-1-hydroxybutyl-ThPP; [Dihydrolipoyllysine-residue (2-methylpropanoyl)transferase] S-(3-methylbutanoyl)dihydrolipoyllysine; 2-Methyl-1-hydroxypropyl-ThPP; [Dihydrolipoyllysine-residue (2-methylpropanoyl)transferase] S-(2-methylpropanoyl)dihydrolipoyllysine; 2-Methyl-1-hydroxybutyl-ThPP; [Dihydrolipoyllysine-residue (2-methylpropanoyl)transferase] S-(2-methylbutanoyl)dihydrolipoyllysine; (S)-2-Methylbutanoyl-CoA; 3-Hydroxyisovalerate

This pathway is Valine, leucine and isoleucine degradation - Anas platyrhynchos (mallard).
KEGG pathway apla00280
Class: Metabolism > Amino acid metabolism

Modules complete in this genome
Propanoyl-CoA metabolism, propanoyl-CoA => succinyl-CoA (M00741)

Related pathways
Citrate cycle (TCA cycle); Pyrimidine metabolism; Valine, leucine and isoleucine biosynthesis; Propanoate metabolism; Terpenoid backbone biosynthesis
